pyrimidine deoxyribonucleotides de novo biosynthesis II

Organism: Kalanchoe fedtschenkoi
Source: KfedtschenkoiCyc enzyme list, placed on PMN pathways by enzyme name (computationally predicted pathway/genome database)

Identifier: PWY-7187
Pathway class: Pyrimidine Deoxyribonucleotide De Novo Biosynthesis
Part of: superpathway of pyrimidine deoxyribonucleotides de novo biosynthesis (E. coli)
Linked pathways: dCTP -> pyrimidine deoxyribonucleotides de novo biosynthesis I
Evidence in the reference record: experimental

Reactions in order:
1. formate + CTP + H+ => dCTP + CO2 + H2O (EC 1.1.98.6; RXN0-723)
   no enzyme is linked to this step in the database
2. H+ + H2O + dCTP => ammonium + dUTP (EC 3.5.4.13; DCTP-DEAM-RXN)
   no enzyme is linked to this step in the database
3. formate + UTP + H+ => dUTP + CO2 + H2O (EC 1.1.98.6; RXN0-724)
   no enzyme is linked to this step in the database
4. dUTP + H2O => H+ + dUMP + diphosphate (EC 3.6.1.23, 3.6.1.9; DUTP-PYROP-RXN)
   enzyme: dUTP diphosphatase, encoded by Kaladp0099s0025, Kaladp0048s0354
   follows step 2
5. a 5,10-methylenetetrahydrofolate + dUMP => dTMP + a 7,8-dihydrofolate (EC 2.1.1.45; THYMIDYLATESYN-RXN)
   enzyme: thymidylate synthase, encoded by Kaladp0024s0960
6. ATP + dTMP => ADP + dTDP (EC 2.7.4.12, 2.7.4.13, 2.7.4.9; DTMPKI-RXN)
   enzyme: dTMP kinase, encoded by Kaladp0068s0273, Kaladp0131s0029, Kaladp0061s0004, Kaladp0058s0313
7. ATP + dTDP => ADP + dTTP (EC 2.7.4.6; DTDPKIN-RXN)
   no enzyme is linked to this step in the database

Genes (7): Kaladp0099s0025, Kaladp0048s0354, Kaladp0024s0960, Kaladp0068s0273, Kaladp0131s0029, Kaladp0061s0004, Kaladp0058s0313
